Organism: Polymorphum gilvum SL003B-26A1. Proteins placed by automatic annotation (unreviewed entries).

Sub-pathway: dTMP from thymine
Step 1 of 2: thymidine phosphorylase (EC 2.4.2.4); pyrimidine-nucleoside phosphorylase (EC 2.4.2.2). Genes: deoA (SL003B_3685, F2J2T2)
  thymidine + phosphate = 2-deoxy-alpha-D-ribose 1-phosphate + thymine [RHEA:16037]

Pathway: dTMP biosynthesis via salvage pathway (pyrimidine metabolism) in Polymorphum gilvum SL003B-26A1.
